IMP biosynthesis via de novo pathway in Roseovarius indicus

Class: Purine metabolism. Proteins placed by automatic annotation (unreviewed entries).

Sub-pathway: IMP from 5-formamido-1-(5-phospho-D-ribosyl)imidazole-4-carboxamide
Step 1 of 1: IMP cyclohydrolase (EC 3.5.4.10); phosphoribosylaminoimidazolecarboxamide formyltransferase (EC 2.1.2.3). Genes: purH (XM52_16600, A0A0T5P749)
  IMP + H2O = 5-formamido-1-(5-phospho-D-ribosyl)imidazole-4-carboxamide [RHEA:18445]
  (6R)-10-formyltetrahydrofolate + 5-amino-1-(5-phospho-beta-D-ribosyl)imidazole-4-carboxamide = 5-formamido-1-(5-phospho-D-ribosyl)imidazole-4-carboxamide + (6S)-5,6,7,8-tetrahydrofolate [RHEA:22192]

Sub-pathway: N(1)-(5-phospho-D-ribosyl)glycinamide from 5-phospho-alpha-D-ribose 1-diphosphate
Step 1 of 2: amidophosphoribosyltransferase (EC 2.4.2.14). Genes: purF (XM52_13045, A0A0T5P7X3)
  5-phospho-beta-D-ribosylamine + L-glutamate + diphosphate = 5-phospho-alpha-D-ribose 1-diphosphate + L-glutamine + H2O [RHEA:14905]
Step 2 of 2: phosphoribosylamine--glycine ligase (EC 6.3.4.13). Genes: purD (XM52_14530, A0A0T5P7F5)
  5-phospho-beta-D-ribosylamine + glycine + ATP = N(1)-(5-phospho-beta-D-ribosyl)glycinamide + ADP + phosphate + H(+) [RHEA:17453]

Sub-pathway: N(2)-formyl-N(1)-(5-phospho-D-ribosyl)glycinamide from N(1)-(5-phospho-D-ribosyl)glycinamide (10-formyl THF route)
Step 1 of 1: phosphoribosylglycinamide formyltransferase 1 (EC 2.1.2.2). Genes: purN (XM52_08870, A0A0T5PBS9)
  N(1)-(5-phospho-beta-D-ribosyl)glycinamide + (6R)-10-formyltetrahydrofolate = N(2)-formyl-N(1)-(5-phospho-beta-D-ribosyl)glycinamide + (6S)-5,6,7,8-tetrahydrofolate + H(+) [RHEA:15053]

Sub-pathway: 5-amino-1-(5-phospho-D-ribosyl)imidazole from N(2)-formyl-N(1)-(5-phospho-D-ribosyl)glycinamide
Step 1 of 2: phosphoribosylformylglycinamidine synthase (EC 6.3.5.3). Genes: purL (XM52_13260, A0A0T5P9D4), purS (XM52_08930, A0A0T5PAQ7)
  N(2)-formyl-N(1)-(5-phospho-beta-D-ribosyl)glycinamide + L-glutamine + ATP + H2O = 2-formamido-N(1)-(5-O-phospho-beta-D-ribosyl)acetamidine + L-glutamate + ADP + phosphate + H(+) [RHEA:17129]
Step 1 of 2: phosphoribosylformylglycinamidine synthase (EC 6.3.5.3); glutaminase (EC 3.5.1.2). Genes: purQ (XM52_08935, A0A0T5PB22)
  N(2)-formyl-N(1)-(5-phospho-beta-D-ribosyl)glycinamide + L-glutamine + ATP + H2O = 2-formamido-N(1)-(5-O-phospho-beta-D-ribosyl)acetamidine + L-glutamate + ADP + phosphate + H(+) [RHEA:17129]
  L-glutamine + H2O = L-glutamate + NH4(+) [RHEA:15889]
Step 2 of 2: phosphoribosylformylglycinamidine cyclo-ligase (EC 6.3.3.1). Genes: purM (XM52_08865, A0A0T5PAH5)
  2-formamido-N(1)-(5-O-phospho-beta-D-ribosyl)acetamidine + ATP = 5-amino-1-(5-phospho-beta-D-ribosyl)imidazole + ADP + phosphate + H(+) [RHEA:23032]

Sub-pathway: 5-amino-1-(5-phospho-D-ribosyl)imidazole-4-carboxylate from 5-amino-1-(5-phospho-D-ribosyl)imidazole (N5-CAIR route)
Step 1 of 2: 5-(carboxyamino)imidazole ribonucleotide synthase (EC 6.3.4.18). Genes: purK (XM52_17065, A0A0T5P6A0)
  5-amino-1-(5-phospho-beta-D-ribosyl)imidazole + hydrogencarbonate + ATP = 5-carboxyamino-1-(5-phospho-D-ribosyl)imidazole + ADP + phosphate + 2 H(+) [RHEA:19317]
Step 2 of 2: 5-(carboxyamino)imidazole ribonucleotide mutase (EC 5.4.99.18). Genes: purE (XM52_17060, A0A0T5P646)
  5-carboxyamino-1-(5-phospho-D-ribosyl)imidazole + H(+) = 5-amino-1-(5-phospho-D-ribosyl)imidazole-4-carboxylate [RHEA:13193]

Sub-pathway: 5-amino-1-(5-phospho-D-ribosyl)imidazole-4-carboxamide from 5-amino-1-(5-phospho-D-ribosyl)imidazole-4-carboxylate
Step 1 of 2: phosphoribosylaminoimidazolesuccinocarboxamide synthase (EC 6.3.2.6). Genes: purC (XM52_08925, A0A0T5PBD6)
  5-amino-1-(5-phospho-D-ribosyl)imidazole-4-carboxylate + L-aspartate + ATP = (2S)-2-[5-amino-1-(5-phospho-beta-D-ribosyl)imidazole-4-carboxamido]succinate + ADP + phosphate + 2 H(+) [RHEA:22628]
Step 2 of 2: adenylosuccinate lyase (EC 4.3.2.2). Genes: XM52_21310 (A0A0T5P3U3)
  (2S)-2-[5-amino-1-(5-phospho-beta-D-ribosyl)imidazole-4-carboxamido]succinate = 5-amino-1-(5-phospho-beta-D-ribosyl)imidazole-4-carboxamide + fumarate [RHEA:23920]
  N(6)-(1,2-dicarboxyethyl)-AMP = fumarate + AMP [RHEA:16853]
